A KEGG organism pathway
Organism: Blautia hansenii (Prokaryotes > Bacteria > Clostridia > Blautia)
Genes are placed on KEGG's reference pathway by orthology. The organism may not use every step.

[Reactions]
1,2-Diacyl-sn-glycerol => Phosphatidate. ATP + 1,2-Diacyl-sn-glycerol <=> ADP + Phosphatidate (R02240, EC 2.7.1.107). Catalysed by diacylglycerol kinase (ATP): CGC63_12680.
Phosphatidylcholine => Choline phosphate + 1,2-Diacyl-sn-glycerol. Phosphatidylcholine + H2O <=> 1,2-Diacyl-sn-glycerol + Choline phosphate (R01312, EC 3.1.4.3). Catalysed by phospholipase C: CGC63_01080.
sn-Glycerol 3-phosphate <=> Glycerone phosphate. sn-Glycerol 3-phosphate + NAD+ <=> Glycerone phosphate + NADH + H+ (R00842, EC 1.1.1.94). Catalysed by glycerol-3-phosphate dehydrogenase (NAD(P)+): CGC63_08010.
1-Acyl-sn-glycerol 3-phosphate => Phosphatidate. Phosphatidate + CoA <=> 1-Acyl-sn-glycerol 3-phosphate + Acyl-CoA (R02241, EC 2.3.1.51). Catalysed by 1-acyl-sn-glycerol-3-phosphate acyltransferase: CGC63_00040, CGC63_01735.
sn-Glycerol 3-phosphate <=> Glycerone phosphate. sn-Glycerol 3-phosphate + NADP+ <=> Glycerone phosphate + NADPH + H+ (R00844, EC 1.1.1.94). Catalysed by glycerol-3-phosphate dehydrogenase (NAD(P)+): CGC63_08010.
sn-Glycerol 3-phosphate <=> Glycerone phosphate. sn-Glycerol 3-phosphate + FAD <=> Glycerone phosphate + FADH2 (R00848, EC 1.1.5.3). Catalysed by glycerol-3-phosphate dehydrogenase: CGC63_11465.
sn-Glycerol 3-phosphate => 1-Acyl-sn-glycerol 3-phosphate. Acyl phosphate + sn-Glycerol 3-phosphate <=> 1-Acyl-sn-glycerol 3-phosphate + Orthophosphate (R12241, EC 2.3.1.275). Catalysed by acyl phosphate:glycerol-3-phosphate acyltransferase: plsY (CGC63_08015), CGC63_11525.
Phosphatidylethanolamine => Ethanolamine phosphate + 1,2-Diacyl-sn-glycerol. Phosphatidylethanolamine + H2O <=> 1,2-Diacyl-sn-glycerol + Ethanolamine phosphate (R02052, EC 3.1.4.3). Catalysed by phospholipase C: CGC63_01080.
Phosphatidylglycerol => 1,2-Diacyl-sn-glycerol + 1,2-Diacyl-sn-glycerol. Phosphatidylglycerol + H2O <=> 1,2-Diacyl-sn-glycerol + sn-Glycerol 3-phosphate (R02027, EC 3.1.4.3). Catalysed by phospholipase C: CGC63_01080.

The pathway described above: Glycerophospholipid metabolism - Blautia hansenii
KEGG pathway bhan00564
Class: Metabolism > Lipid metabolism
